Organism: Helianthus annuus
Source: MapMan bin assignment (PLAZA 5.0)

Subgroup 1 (2):
HanXRQChr17g0539451, HanXRQChr14g0446801

Subgroup 2 (16):
HanXRQChr04g0120561, HanXRQChr09g0258681, HanXRQChr12g0365101, HanXRQChr03g0083381, HanXRQChr06g0170711, HanXRQChr06g0177311, HanXRQChr04g0125611, HanXRQChr16g0528591, HanXRQChr08g0215001, HanXRQChr04g0109561, HanXRQChr15g0475611, HanXRQChr07g0190821, HanXRQChr10g0307291, HanXRQChr13g0415391, HanXRQChr08g0229581, HanXRQChr08g0216591

Subgroup 3 (10):
HanXRQChr03g0061541, HanXRQChr13g0400701, HanXRQChr13g0387981, HanXRQChr05g0150561, HanXRQChr10g0290641, HanXRQChr03g0071761, HanXRQChr04g0113851, HanXRQChr15g0483151, HanXRQChr07g0186211, HanXRQChr11g0341181

Subgroup 4 (6):
HanXRQChr04g0094261, HanXRQChr09g0254141, HanXRQChr10g0311981, HanXRQChr10g0317221, HanXRQChr12g0377601, HanXRQChr17g0566941

3,5-bisphosphate scaffold protein (3):
HanXRQChr08g0212491, HanXRQChr17g0567281, HanXRQChr15g0476741

MapMan bin: Multi-process regulation > phosphatidylinositol and inositol phosphate system > biosynthesis > phosphatidylinositol kinase activities
Identifier: 27.5.1.4
Parent bin: Multi-process regulation > phosphatidylinositol and inositol phosphate system > biosynthesis
Child terms with annotated genes: Multi-process regulation > phosphatidylinositol and inositol phosphate system > biosynthesis > phosphatidylinositol kinase activities > phosphatidylinositol 3-kinase (VPS34) (2); Multi-process regulation > phosphatidylinositol and inositol phosphate system > biosynthesis > phosphatidylinositol kinase activities > phosphatidylinositol 4-kinase activities (16); Multi-process regulation > phosphatidylinositol and inositol phosphate system > biosynthesis > phosphatidylinositol kinase activities > phosphatidylinositol 4-phosphate 5-kinase (PIP5K) (10); Multi-process regulation > phosphatidylinositol and inositol phosphate system > biosynthesis > phosphatidylinositol kinase activities > phosphatidylinositol 3-phosphate 5-kinase (FAB1) (6); Multi-process regulation > phosphatidylinositol and inositol phosphate system > biosynthesis > phosphatidylinositol kinase activities > phosphatidylinositol 3,5-bisphosphate biosynthesis scaffold protein (VAC14) (3)
